Gut microbiome atlas model msp_0723: Glycerophospholipid metabolism
Organism: unclassified Clostridiales 5 (metagenomic species pangenome msp_0723)
6 reactions.
The model file names no subsystems; reactions are grouped by the subsystem or pathway that their identifiers have in BiGG, VMH, KEGG or MetaCyc, so a group may be only a fragment of its pathway.

- H2O + Glycerophosphocholine => Glycerol-3-phosphate + Choline in the cytosol. sn-Glycero-3-phosphocholine glycerophosphohydrolase (EC 3.1.4.2, 3.1.4.46), no gene assigned.
- Glycerol-3-phosphate + CDP-diacylglycerol => CMP + Phosphatidylglycerophosphate in the cytosol. CDPdiacylglycerol:sn-glycerol-3-phosphate 3-phosphatidyltransferase (EC 2.7.8.5), no gene assigned.
- H2O + Glycerophosphoethanolamine => Glycerol-3-phosphate + Aminoethanol in the cytosol. sn-Glycero-3-phosphoethanolamine glycerophosphohydrolase (EC 3.1.4.2, 3.1.4.46), no gene assigned.
- CTP + 1,2-diacyl-sn-glycerol 3-phosphate <=> PPi + CDP-diacylglycerol in the cytosol. CTP:phosphatidate cytidyltransferase (EC 2.7.7.41), no gene assigned.
- NADPH + H+ + Acylglycerone phosphate => NADP + 1-Acyl-sn-glycerol 3-phosphate in the cytosol. rxn06233 (EC 1.1.1.101), no gene assigned.
- 2 Phosphatidylglycerol <=> Glycerol + Cardiolipin in the cytosol. cardiolipin synthase (EC 2.7.8.-), no gene assigned.